Target: ZPLD1
Organism: Homo sapiens
Evidence: text mining, prediction, high-throughput screens or automatic expansion of pathway diagrams; not curated as such by hand
Identifier: Q8TCW7
Protein name: Zona pellucida-like domain-containing protein 1

Text-mined or predicted regulation:
- AR (Androgen receptor) regulates transcription of ZPLD1 [HTRIdb, ReMap, DoRothEA confidence D; PMID 20610535]
- Transcription factors without a cited paper, each regulates transcription of ZPLD1: AHR, ARNT, BATF, BMAL1, CDX2, CEBPB, DUX4, ELF3, EOMES, ETV1, FOS, FOSL2, FOXA2, FOXM1, FOXO1, GATA1, GATA6, GRHL2, GTF2B, HIF1A, HNF1B, HOXB13, HOXB7, IRF1, JUN, JUND, KLF6, LHX2, MAFB, MAFF, MAFK, MEF2A, MEIS1, NCOA2, NCOA3, NFIC, NME2, NR1H2, NR2F2, NR3C1, NR5A2, ONECUT1, OTX2, PAX6, PBX3, PGR, POU2F2, POU4F2, PPARG, PRDM1, RELA, RUNX2, RXRA, SMAD3, SNAPC4, SOX2, STAT3, STAT5B, TCF12, TCF4, TEAD1, TEAD4, TERF1, TP63, XBP1, ZNF217, ZNF750 [ReMap, DoRothEA confidence D]; CTCF, E2F1, HNF4A, MITF, PRDM14, STAT1, TP53 [PAZAR, DoRothEA confidence D]; ESR1, GATA2, GATA3, TAL1, TFAP2C [PAZAR, ReMap, DoRothEA confidence B]; PDX1 [JASPAR, ReMap, DoRothEA confidence C]; RUNX1 [JASPAR, PAZAR, DoRothEA confidence C]